Organism: Billgrantia montanilacus. Proteins placed by automatic annotation (unreviewed entries).

Member: enoyl-[acyl-carrier-protein] reductase (NADH) (EC 1.3.1.9); trans-2-enoyl-CoA reductase (NAD(+)) (EC 1.3.1.44). Genes: fabV (DU505_18115, A0A368TS68)
  a 2,3-saturated acyl-[ACP] + NAD(+) = a (2E)-enoyl-[ACP] + NADH + H(+) [RHEA:10240]
  a 2,3-saturated acyl-CoA + NAD(+) = a (2E)-enoyl-CoA + NADH + H(+) [RHEA:18177]
Member: 3-hydroxyacyl-[acyl-carrier-protein] dehydratase (EC 4.2.1.59); trans-2-decenoyl-[acyl-carrier-protein] isomerase (EC 5.3.3.14). Genes: fabA (DU505_18535, A0A368TR09)
  a (3R)-hydroxyacyl-[ACP] = a (2E)-enoyl-[ACP] + H2O [RHEA:13097]
  (3R)-hydroxydecanoyl-[ACP] = (2E)-decenoyl-[ACP] + H2O [RHEA:41860]
  (2E)-decenoyl-[ACP] = (3Z)-decenoyl-[ACP] [RHEA:23568]
Member: 3-oxoacyl-[acyl-carrier-protein] reductase (EC 1.1.1.100). Genes: DU505_15655 (A0A368TUM7)
  a (3R)-hydroxyacyl-[ACP] + NADP(+) = a 3-oxoacyl-[ACP] + NADPH + H(+) [RHEA:17397]
Member: beta-ketoacyl-[acyl-carrier-protein] synthase I (EC 2.3.1.41). Genes: DU505_18540 (A0A368TQN1)
  a fatty acyl-[ACP] + malonyl-[ACP] + H(+) = a 3-oxoacyl-[ACP] + holo-[ACP] + CO2 [RHEA:22836]
  (3Z)-decenoyl-[ACP] + malonyl-[ACP] + H(+) = 3-oxo-(5Z)-dodecenoyl-[ACP] + holo-[ACP] + CO2 [RHEA:54940]
Member: beta-ketoacyl-[acyl-carrier-protein] synthase I (EC 2.3.1.41); beta-ketoacyl-[acyl-carrier-protein] synthase II (EC 2.3.1.179). Genes: fabF (DU505_15645, A0A368TT07), fabF (DU505_19425, A0A368TUL7)
  a fatty acyl-[ACP] + malonyl-[ACP] + H(+) = a 3-oxoacyl-[ACP] + holo-[ACP] + CO2 [RHEA:22836]
  (9Z)-hexadecenoyl-[ACP] + malonyl-[ACP] + H(+) = 3-oxo-(11Z)-octadecenoyl-[ACP] + holo-[ACP] + CO2 [RHEA:55040]
Other members. Genes: acpP (DU505_15650, A0A368TT33), acpP (DU505_01280, A0A368U3T0), DU505_01210 (A0A368U3X5), DU505_01225 (A0A368U5I7), DU505_04010 (A0A368U7M8)

Pathway: fatty acid biosynthesis (lipid metabolism) in Billgrantia montanilacus.
